LPS lipid A biosynthesis in Paenibacillus spiritus

Class: Bacterial outer membrane biogenesis. Proteins placed by automatic annotation (unreviewed entries).

Member: glucosamine-1-phosphate N-acetyltransferase (EC 2.3.1.157); UDP-N-acetylglucosamine diphosphorylase (EC 2.7.7.23). Genes: glmU (F4V43_12800, A0A5J5G8J6)
  alpha-D-glucosamine 1-phosphate + acetyl-CoA = N-acetyl-alpha-D-glucosamine 1-phosphate + CoA + H(+) [RHEA:13725]
  N-acetyl-alpha-D-glucosamine 1-phosphate + UTP + H(+) = UDP-N-acetyl-alpha-D-glucosamine + diphosphate [RHEA:13509]
